Pathway: Adipocytokine signaling pathway - Taeniopygia guttata (zebra finch)
KEGG pathway tgu04920
Organism: Taeniopygia guttata (zebra finch) (Eukaryotes > Animals > Birds > Passeriformes)
The steps and any description are KEGG's general ones. This genome's genes are matched to them by orthology.
Class: Organismal Systems > Endocrine system

Increased adipocyte volume and number are positively correlated with leptin production, and negatively correlated with production of adiponectin. Leptin is an important regulator of energy intake and metabolic rate primarily by acting at hypothalamic nuclei. Leptin exerts its anorectic effects by modulating the levels of neuropeptides such as NPY, AGRP, and alpha-MSH. This leptin action is through the JAK kinase, STAT3 phosphorylation, and nuclear transcriptional effect. Adiponectin lowers plasma glucose and FFAs. These effects are partly accounted for by adiponectin-induced AMPK activation, which in turn stimulates skeletal muscle fatty acid oxidation and glucose uptake. Furthermore, activation of AMPK by adiponectin suppresses endogenous glucose production, concomitantly with inhibition of PEPCK and G6Pase expression. The proinflammatory cytokine TNFalpha has been implicated as a link between obesity and insulin resistance. TNFalpha interferes with early steps of insulin signaling. Several data have shown that TNFalpha inhibits IRS1 tyrosine phosphorylation by promoting its serine phosphorylation. Among the serine/threonine kinases activated by TNFalpha, JNK, mTOR and IKK have been shown to be involved in this phosphorylation.

[Interactions and regulation (reference wiring, genes placed by orthology)]
- TNFRSF1A activates TRADD.
- TRADD activates TRAF2.
- TRAF2 indirectly activates MTOR, MAPK8/MAPK10/MAPK9 and CHUK group (CHUK, IKBKB, IKBKG, 116807244 [IKBKB]).
- MTOR inhibits IRS1/IRS2/IRS4.
- CHUK group phosphorylates NFKBIA/NFKBIE.
- CHUK group inhibits IRS1/IRS2/IRS4 by phosphorylation.
- MAPK8/MAPK10/MAPK9 inhibits IRS1/IRS2/IRS4 by phosphorylation.
- TNFRSF1B activates TRAF2.
- NFKB1/RELA dissociates from NFKBIA/NFKBIE.
- NFKB1/RELA induces expression of SOCS3.
- SOCS3 inhibits IRS1/IRS2/IRS4, LEPR and JAK2.
- LEPR activates JAK2.
- LEPR indirectly activates PPARA and STK11.
- JAK2 activates STAT3 and PTPN11 by phosphorylation.
- STAT3 induces expression of SOCS3 and CPT1A/CPT1B.
- STAT3 represses expression of PPARGC1A, AGRP and NPY.
- CPT1A/CPT1B is linked to ACSL5 group (ACSL5, ACSL3, ACSL1, ACSL4, ACSL6, ACSBG1, ACSBG2) via Acyl-CoA.
- ACSL5 group is linked to Fatty acid (relation type not given).
- PPARA induces expression of CPT1A/CPT1B.
- PPARA is linked to Long-chain fatty acid (relation type not given).
- STK11 activates PRKAA1 group (PRKAA1, PRKAA2, PRKAB2, PRKAB1, PRKAG2, PRKAG3, PRKAG1, 116806958 [PRKAA]) by phosphorylation.
- PRKAA1 group indirectly activates SLC2A1.
- PRKAA1 group indirectly inhibits PCK1 and G6PC2/G6PC1/G6PC3.
- PRKAA1 group inhibits ACACB by phosphorylation.
- ACACB is linked to CPT1A/CPT1B via Malonyl-CoA.
- PRKCQ activates CHUK group and MAPK8/MAPK10/MAPK9.
- PRKCQ is linked to Diacylglycerol (relation type not given).
- AKT3/AKT1 is linked to N-Acylsphingosine (relation type not given).
- CD36 is linked to Fatty acid (relation type not given).
- LEP activates LEPR.
- ADIPOQ activates ADIPOR2/ADIPOR1.
- ADIPOR2/ADIPOR1 indirectly activates PPARA.
- ADIPOR2/ADIPOR1 binds APPL1.
- Calcium cation activates CAMKK2.
- CAMKK2 activates PRKAA1 group by phosphorylation.
- RXRA/RXRG is linked to 9-cis-Retinoic acid (relation type not given).

[Genes]
- G6PC2 (100219762): glucose-6-phosphatase 2 isoform X1 [K01084; EC 3.1.3.9]
- G6PC1 (101233861): glucose-6-phosphatase [K01084; EC 3.1.3.9]
- G6PC3 (115490648): glucose-6-phosphatase 3 isoform X1 [K01084; EC 3.1.3.9]
- PCK1 (100224850): phosphoenolpyruvate carboxykinase, cytosolic [GTP] [K01596; EC 4.1.1.32]
- ACSL5 (100217956): long-chain-fatty-acid--CoA ligase 5 [K01897; EC 6.2.1.3]
- ACSL3 (100227254): long-chain-fatty-acid--CoA ligase 3 [K01897; EC 6.2.1.3]
- ACSL1 (100228952): long-chain-fatty-acid--CoA ligase 1 [K01897; EC 6.2.1.3]
- ACSL4 (100229322): long-chain-fatty-acid--CoA ligase 4 isoform X2 [K01897; EC 6.2.1.3]
- ACSL6 (100229545): long-chain-fatty-acid--CoA ligase 6 isoform X1 [K01897; EC 6.2.1.3]
- ACACB (100222747): acetyl-CoA carboxylase 2 [K01946; EC 6.4.1.2, 6.3.4.14, 2.1.3.15]
- NFKB1 (100221542): nuclear factor NF-kappa-B p105 subunit isoform X2 [K02580]
- TNFRSF1A (100227485): tumor necrosis factor receptor superfamily member 1A isoform X1 [K03158]
- TRADD (100224702): tumor necrosis factor receptor type 1-associated DEATH domain protein isoform X1 [K03171]
- TRAF2 (100223400): TNF receptor-associated factor 2 isoform X1 [K03173; EC 2.3.2.27]
- MAPK8 (100220867): mitogen-activated protein kinase 8 isoform X1 [K04440; EC 2.7.11.24]
- MAPK10 (100223519): mitogen-activated protein kinase 10 isoform X1 [K04440; EC 2.7.11.24]
- MAPK9 (100225285): mitogen-activated protein kinase 9 isoform X1 [K04440; EC 2.7.11.24]
- JAK2 (100225452): tyrosine-protein kinase JAK2 isoform X1 [K04447; EC 2.7.10.2]
- AKT3 (100217811): RAC-gamma serine/threonine-protein kinase isoform X1 [K04456; EC 2.7.11.1]
- AKT1 (100232504): RAC-alpha serine/threonine-protein kinase [K04456; EC 2.7.11.1]
- CHUK (100221281): inhibitor of nuclear factor kappa-B kinase subunit alpha [K04467; EC 2.7.11.10]
- STAT3 (100219856): signal transducer and activator of transcription 3 isoform X1 [K04692]
- SOCS3 (100227853): suppressor of cytokine signaling 3 [K04696]
- NFKBIA (100220015): NF-kappa-B inhibitor alpha [K04734]
- RELA (115492066): transcription factor p65 isoform X1 [K04735]
- LEPR (100229897): leptin receptor precursor [K05062]
- TNFRSF1B (100222629): tumor necrosis factor receptor superfamily member 1B [K05141]
- AGRP (100219863): agouti related protein [K05231]
- NPY (100232180): pro-neuropeptide Y [K05232]
- LEP (101233729): leptin precursor [K05424]
- NFKBIE (115494428): NF-kappa-B inhibitor epsilon [K05872]
- CD36 (100221639): platelet glycoprotein 4 [K06259]
- IRS2 (100220894): insulin receptor substrate 2 [K07187]
- IRS4 (100223674): insulin receptor substrate 2 [K07187]
- PRKAA1 (100217569): 5'-AMP-activated protein kinase catalytic subunit alpha-1 [K07198; EC 2.7.11.31]
- PRKAA2 (100224153): 5'-AMP-activated protein kinase catalytic subunit alpha-2 [K07198; EC 2.7.11.31]
- 116806958: LOW QUALITY PROTEIN: 5'-AMP-activated protein kinase catalytic subunit alpha-1-like [K07198; EC 2.7.11.31]
- PRKAB2 (100218045): 5'-AMP-activated protein kinase, regulatory beta subunit [K07199]
- PRKAB1 (100220812): 5'-AMP-activated protein kinase, regulatory beta subunit [K07199]
- PRKAG2 (100218551): 5'-AMP-activated protein kinase, regulatory gamma subunit [K07200]
- PRKAG3 (100219826): 5'-AMP-activated protein kinase, regulatory gamma subunit [K07200]
- PRKAG1 (101233205): 5'-AMP-activated protein kinase, regulatory gamma subunit [K07200]
- PPARGC1A (100222781): alpha peroxisome proliferator-activated receptor gamma coactivator 1-alpha [K07202]
- MTOR (100219695): serine/threonine-protein kinase mTOR isoform X2 [K07203; EC 2.7.11.1]
- IKBKB (100225072): inhibitor of nuclear factor kappa-B kinase subunit beta isoform X2 [K07209; EC 2.7.11.10]
- 116807244: inhibitor of nuclear factor kappa-B kinase subunit beta [K07209; EC 2.7.11.10]
- IKBKG (115491960): NF-kappa-B essential modulator isoform X1 [K07210]
- PTPN11 (100218949): tyrosine-protein phosphatase non-receptor type 11 [K07293; EC 3.1.3.48]
- PPARA (100223104): peroxisome proliferator-activated receptor alpha isoform X1 [K07294]
- ADIPOQ (100217624): LOW QUALITY PROTEIN: adiponectin [K07296]
- ADIPOR2 (100220214): adiponectin receptor [K07297]
- ADIPOR1 (100225940): adiponectin receptor [K07297]
- STK11 (100222363): serine/threonine-protein kinase 11 [K07298; EC 2.7.11.1]
- SLC2A1 (100222572): solute carrier family 2, facilitated glucose transporter member 1 isoform X1 [K07299]
- CAMKK2 (100229492): calcium/calmodulin-dependent protein kinase kinase 2 [K07359; EC 2.7.11.17]
- RXRA (100231066): retinoic acid receptor RXR-alpha [K08524]
- RXRG (100224780): retinoic acid receptor RXR-gamma [K08526]
- APPL1 (100226921): DCC-interacting protein 13-alpha [K08733]
- CPT1A (100226785): carnitine O-palmitoyltransferase 1, liver isoform [K08765; EC 2.3.1.21]
- ACSBG1 (100218360): LOW QUALITY PROTEIN: long-chain-fatty-acid--CoA ligase ACSBG1 [K15013; EC 6.2.1.3]
- ACSBG2 (100222373): LOW QUALITY PROTEIN: long-chain-fatty-acid--CoA ligase ACSBG2 [K15013; EC 6.2.1.3]
- IRS1 (105759506): insulin receptor substrate 1 [K16172]
- PRKCQ (100232581): novel protein kinase C theta type [K18052; EC 2.7.11.13]
- CPT1B (115492591): carnitine O-palmitoyltransferase 1, muscle isoform [K19523; EC 2.3.1.21]
